EMBL GEMs Mycobacterium lacus DSM 44577: Reactions with no subsystem
Organism: Mycobacterium lacus DSM 44577
16 reactions and 11 genes.

reaction | equation | compartment | EC | gene rule | PMID
CMLDC: 4 carboxymuconolactone decarboxylase | 4-Carboxymuconolactone -> CO2 + H+ + 5-Oxo-4,5-dihydrofuran-2-acetate | cytosol | 4.1.1.44 | WP_085159157.1 | -
CYSLY3: Cysteine lyase (nadph) | L-Cysteine + H+ + NADPH -> L-Alanine + Hydrogen sulfide + NADP+ | cytosol | - | WP_085158948.1 | -
Growth: Biomass reaction | 0.000215957 10-Formyltetrahydrofolate + 0.497466 L-Alanine + 0.000215957 S-Adenosyl-L-methionine + 0.286451 L-Arginine + 0.233442 L-Asparagine + 0.233442 L-Aspartate + 52.4155 ATP + 0.00504062 Calcium + 0.00504062 Chloride + 0.000557809 CoA + 9.68419e-05 Co2+ + 0.129292 CTP + 0.000686609 Cu2+ + 0.0886878 L-Cysteine + 0.0253397 DATP + 0.0261638 DCTP + 0.0261638 DGTP + 0.0253397 DTTP + 0.000215957 FAD + 0.00650293 Fe2+ + 0.00756142 Fe3+ + 0.254849 L-Glutamine + 0.254849 L-Glutamate + 0.59329 Glycine + 0.208303 GTP + 47.0666 H2O + 0.0917461 L-Histidine + 0.281354 L-Isoleucine + 0.189029 Potassium + 0.436303 L-Leucine + 0.332324 L-Lysine + 0.148832 L-Methionine + 0.00840103 Magnesium + 0.000215957 5,10-Methylenetetrahydrofolate + 0.000669178 Mn2+ + 9.68419e-05 Menaquinol 8 + 0.00177318 NAD+ + 0.000432883 NADP+ + 0.179414 L-Phenylalanine + 0.214074 L-Proline + 0.000215957 Pyridoxal 5'-phosphate + 0.000215957 Riboflavin + 0.208977 L-Serine + 0.004201 Sulfate + 0.000215957 5,6,7,8-Tetrahydrofolate + 0.000215957 Thiamine diphosphate + 0.245675 L-Threonine + 0.0550478 L-Tryptophan + 0.133541 L-Tyrosine + 0.0968419 Undecaprenyl-diphospho-N-acetylmuramoyl-(N-acetylglucosamine)-L-ala-D-glu-meso-2,6-diaminopimeloyl-D-ala-D-ala + 0.139553 UTP + 0.409798 L-Valine + 0.000330231 Zinc -> 52.2462 ADP + 52.2462 H+ + 52.242 Phosphate + 0.749462 Diphosphate | cytosol | - | - | -
ECHH_0: ECHH 0 | H2 + 2 Ferredoxin (oxidized) 2[4Fe-4S] <-> 2 H+ + 2 Ferredoxin (reduced) 2[4Fe-4S] | cytosol | - | - | -
ECOAH5_2: 3 hydroxyacyl CoA dehydratase  3 hydroxydodecanoyl CoA | (S)-3-Hydroxydodecanoyl-CoA <-> H2O + Trans Dodec 2 enoyl CoA | cytosol | - | WP_085156291.1 or WP_085162419.1 | -
HACD1_2: 3 hydroxyacyl CoA dehydrogenase  acetoacetyl CoA | Acetoacetyl-CoA + H+ + NADH <-> NAD+ + S 3 Hydroxybutyryl CoA | cytosol | - | WP_085160272.1 | -
ECOAH1_2: 3 hydroxyacyl CoA dehydratase  3 hydroxybutanoyl CoA | S 3 Hydroxybutyryl CoA <-> Crotonoyl-CoA + H2O | cytosol | - | WP_085156291.1 or WP_085162419.1 | -
KARA1i: Acetohydroxy acid isomeroreductase | (S)-2-Acetolactate + H+ + NADPH -> (R)-2,3-Dihydroxy-3-methylbutanoate + NADP+ | cytosol | 1.1.1.86 | WP_085157660.1 | -
KAT2: 3-ketoacyl-CoA thiolase | 3-Oxohexanoyl-CoA + CoA -> Acetyl-CoA + Butanoyl-CoA | cytosol | 2.3.1.9 | WP_085159446.1 or WP_085159951.1 or WP_085162171.1 | -
KAT3: 3-ketoacyl-CoA thiolase | 3-Oxooctanoyl-CoA + CoA -> Acetyl-CoA + Hexanoyl-CoA (n-C6:0CoA) | cytosol | 2.3.1.9 | WP_085159446.1 or WP_085159951.1 or WP_085162171.1 | -
KAT4: 3-ketoacyl-CoA thiolase | 3-Oxodecanoyl-CoA + CoA -> Acetyl-CoA + Octanoyl-CoA (n-C8:0CoA) | cytosol | 2.3.1.9 | WP_085159446.1 or WP_085159951.1 or WP_085162171.1 | -
KAT5: 3-ketoacyl-CoA thiolase | 3-Oxododecanoyl-CoA + CoA -> Acetyl-CoA + Decanoyl-CoA (n-C10:0CoA) | cytosol | 2.3.1.9 | WP_085159446.1 or WP_085159951.1 or WP_085162171.1 | -
KAT6: 3-ketoacyl-CoA thiolase | 3-Oxotetradecanoyl-CoA + CoA -> Acetyl-CoA + Dodecanoyl-CoA (n-C12:0CoA) | cytosol | 2.3.1.9 | WP_085159446.1 or WP_085159951.1 or WP_085162171.1 | -
KAT7: 3-ketoacyl-CoA thiolase | 3-Oxohexadecanoyl-CoA + CoA -> Acetyl-CoA + Tetradecanoyl-CoA (n-C14:0CoA) | cytosol | 2.3.1.9 | WP_085159446.1 or WP_085159951.1 or WP_085162171.1 | -
PGM_1: Phosphoglycerate mutase | 3-Phospho-D-glycerate <-> D-Glycerate 2-phosphate | cytosol | 5.4.2.12 | WP_085161836.1 | -
PPGKr | D-Glucose 6-phosphate + H2O -> D-Glucose + Phosphate | cytosol | 3.1.3.9 | WP_085163240.1 | -

Genes: WP_085159157.1, WP_085158948.1, WP_085156291.1, WP_085162419.1, WP_085160272.1, WP_085157660.1, WP_085159446.1, WP_085159951.1, WP_085162171.1, WP_085161836.1, WP_085163240.1